# Vancomycin resistance - Alcaligenes faecalis ZD02
KEGG pathway afa01502
Organism: Alcaligenes faecalis ZD02 (Prokaryotes > Bacteria > Betaproteobacteria > Alcaligenes)
Genes are placed on KEGG's reference pathway by orthology. The organism may not use every step.
Class: Human Diseases > Drug resistance: antimicrobial

Genes
- UZ73_06690: D-alanine--D-alanine ligase [K01921; EC 6.3.2.4]
- UZ73_18190: D-alanine--D-alanine ligase [K01921; EC 6.3.2.4]
- UZ73_05020: alanine racemase [K01775; EC 5.1.1.1]
- UZ73_06715: phospho-N-acetylmuramoyl-pentapeptide-transferase [K01000; EC 2.7.8.13]
- UZ73_06700: UDP-N-acetylglucosamine--N-acetylmuramyl-(pentapeptide) pyrophosphoryl-undecaprenol N-acetylglucosamine transferase [K02563; EC 2.4.1.227]
